Organism: Chromohalobacter beijerinckii. Proteins placed by automatic annotation (unreviewed entries).

Sub-pathway: FMN from riboflavin (ATP route)
Step 1 of 1: riboflavin kinase (EC 2.7.1.26); FAD synthase (EC 2.7.7.2). Genes: BTW10_05720 (A0A1Q8TET7)
  riboflavin + ATP = FMN + ADP + H(+) [RHEA:14357]
  FMN + ATP + H(+) = FAD + diphosphate [RHEA:17237]

Pathway: FMN biosynthesis (cofactor biosynthesis) in Chromohalobacter beijerinckii.
